Metabolic network seed_Seed243277_1 of Vibrio cholerae serotype O1 (strain ATCC 39315 / El Tor Inaba N16961): one group of reactions.

- porphobilinogen:(4-[2-carboxyethyl]-3-[carboxymethyl]pyrrol-2-yl)methyltransferase (hydrolysing) (rxn00060): 4 porphobilinogen + H2O => hydroxymethylbilane + 4 NH4(+) [cytoplasm]. Genes: peg.4266
- Phosphoenolpyruvate:3-phosphoshikimate 5-O-(1-carboxyvinyl)-transferase (rxn02476): 3-phosphoshikimate + phosphoenolpyruvate <=> 5-O-(1-carboxyvinyl)-3-phosphoshikimate + phosphate [cytoplasm]. Genes: peg.1709
- O-Succinyl-L-homoserine succinate-lyase (deaminating; 2-oxobutanoate-forming) (rxn00740): O-succinyl-L-homoserine + H2O => 2-oxobutanoate + H(+) + succinate + NH4(+) [cytoplasm]. Genes: peg.2652
- R05611 (rxn12008): all-trans-heptaprenyl diphosphate + isopentenyl diphosphate => diphosphate + all-trans-octaprenyl diphosphate [cytoplasm]. Genes: peg.878 or peg.429
- R06858 (rxn04673): 1,4-dihydroxy-2-naphthoate + phytyl diphosphate => diphosphate + CO2 + demethylphylloquinone [cytoplasm]. Genes: peg.2642
- O-Acetyl-L-homoserine succinate-lyase (adding cysteine) (rxn02302): D-cystathionine + H(+) + acetate <=> O-acetyl-L-homoserine + L-cysteine [cytoplasm]. Genes: peg.2652
- 2-amino-4-hydroxy-6-hydroxymethyl-7,8-dihydropteridine:4-aminobenzoate 2-amino-4-hydroxydihydropteridine-6-methenyltransferase (rxn02200): 4-aminobenzoate + 6-hydroxymethyl-7,8-dihydropterin <=> 7,8-dihydropteroate + H2O [cytoplasm]. Genes: peg.628
- geranylgeranyl-diphosphate:isopentenyl-diphosphate transtransferase (rxn05287): (2E,6E,10E)-geranylgeranyl diphosphate + isopentenyl diphosphate => diphosphate + (2E,6E,10E,14E)-geranylfarnesyl diphosphate [cytoplasm]. Genes: peg.878 or peg.429
- R05612 (rxn03891): all-trans-hexaprenyl diphosphate + isopentenyl diphosphate => diphosphate + all-trans-heptaprenyl diphosphate [cytoplasm]. Genes: peg.878 or peg.429
- R05613 (rxn03892): (2E,6E,10E,14E)-geranylfarnesyl diphosphate + isopentenyl diphosphate => diphosphate + all-trans-hexaprenyl diphosphate [cytoplasm]. Genes: peg.878 or peg.429
- R02508 (rxn01816): D-cystathionine + H(+) + succinate <=> L-cysteine + O-succinyl-L-homoserine [cytoplasm]. Genes: peg.2652
- 2-amino-4-hydroxy-6-hydroxymethyl-7,8-dihydropteridine-diphosphate:4-aminobenzoate 2-amino-4-hydroxydihydropteridine-6-methenyltransferase (rxn02201): 4-aminobenzoate + (7,8-dihydropterin-6-yl)methyl diphosphate => diphosphate + 7,8-dihydropteroate [cytoplasm]. Genes: peg.628
- O3-acetyl-L-serine:thiosulfate 2-amino-2-carboxyethyltransferase (reducing, L-cysteine-forming) (rxn05733): thiosulfate + O-acetyl-L-serine + Thioredoxin <=> acetate + sulfite + trdox + L-cysteine [cytoplasm]. Genes: peg.956
- 2-methyl-4-amino-5-hydroxymethylpyrimidine-diphosphate:4-methyl-5-(2-phosphoethyl)-thiazole 2-methyl-4-aminopyridine-5-methenyltransferase (rxn02305): 4-amino-2-methyl-5-(diphosphooxymethyl)pyrimidine + H(+) + 4-methyl-5-(2-phosphooxyethyl)-thiazole <=> diphosphate + thiamine phosphate [cytoplasm]. Genes: peg.62
- S-adenosylmethioninamine:putrescine 3-aminopropyltransferase (rxn01406): S-methyl-5'-thioadenosine + spermidine + H(+) <=> S-adenosyl 3-(methylsulfanyl)propylamine + putrescine [cytoplasm]
- (2E,6E)-farnesyl-diphosphate:isopentenyl-diphosphate cistransferase (adding 8 isopentenyl units) (rxn04308): (2Z,6E,10E)-geranylgeranyl diphosphate + 7 isopentenyl diphosphate => 7 diphosphate + di-trans,octa-cis-undecaprenyl diphosphate [cytoplasm]. Genes: peg.4227
- all-trans-octaprenyl-diphosphate:4-hydroxybenzoate 3-octaprenyltransferase (rxn03893): all-trans-octaprenyl diphosphate + 4-hydroxybenzoate => diphosphate + 4-hydroxy-3-(all-trans-octaprenyl)benzoate [cytoplasm]. Genes: peg.94
- glycerone phosphate:iminosuccinate alkyltransferase (cyclizing) (rxn02988): Iminoaspartate + dihydroxyacetone phosphate => H(+) + quinolinate + phosphate + 2 H2O [cytoplasm]. Genes: peg.1808
- ATP:cob(I)alamin Co-beta-adenosyltransferase (rxn08194): adenosylcob(III)alamin + triphosphate <=> Cbl + ATP + H(+) [cytoplasm]. Genes: peg.1026
- Phosphoenolpyruvate:UDP-N-acetyl-D-glucosamine 1-carboxyvinyl-transferase (rxn00461): UDP-N-acetyl-alpha-D-glucosamine + phosphoenolpyruvate <=> UDP-N-acetyl-3-O-(1-carboxyvinyl)-alpha-D-glucosamine + phosphate [cytoplasm]. Genes: peg.2484
- ATP:cob(I)yrinic acid-a,c-diamide Cobeta-adenosyltransferase (rxn03535): ATP + Cob(I)yrinate diamide + H(+) <=> adenosylcob(III)yrinate a,c-diamide + triphosphate [cytoplasm]. Genes: peg.1026
- phosphoenolpyruvate:D-arabinose-5-phosphate C-(1-carboxyvinyl)transferase (phosphate-hydrolysing, 2-carboxy-2-oxoethyl-forming) (rxn02331): D-arabinose 5-phosphate + phosphoenolpyruvate + H2O => 3-deoxy-alpha-D-manno-2-octulosonate-8-phosphate + phosphate [cytoplasm]. Genes: peg.2147
- trans,trans-Farnesyl-diphosphate:isopentenyl-diphosphate farnesyltranstransferase (rxn01486): (2E,6E)-farnesyl diphosphate + isopentenyl diphosphate => diphosphate + (2E,6E,10E)-geranylgeranyl diphosphate [cytoplasm]. Genes: peg.878 or peg.429
- ATP:L-methionine S-adenosyltransferase (rxn00126): ATP + L-methionine + H2O => diphosphate + S-adenosyl-L-methionine + phosphate [cytoplasm]. Genes: peg.467
- ATP:cobinamide Cobeta-adenosyltransferase (rxn05029): adenosylcob(III)inamide + triphosphate <=> ATP + Cobinamide + H(+) [cytoplasm]. Genes: peg.1026
- 5-amino-6-(D-ribitylamino)uracil butanedionetransferase (rxn03080): 6,7-dimethyl-8-(1-D-ribityl)lumazine + H(+) + phosphate + 2 H2O <=> 1-deoxy-L-glycero-tetrulose 4-phosphate + 4--1-D-Ribitylamino-5-aminouracil [cytoplasm]. Genes: peg.4163
- Geranyl-diphosphate:isopentenyl-diphosphate geranyltrans-transferase (rxn01466): (2E)-geranyl diphosphate + isopentenyl diphosphate => diphosphate + (2E,6E)-farnesyl diphosphate [cytoplasm]. Genes: peg.878 or peg.429
- Farnesyl diphosphate:Isopentenyl diphosphate farnesyl cistransferase (rxn03843): (2E,6E)-farnesyl diphosphate + isopentenyl diphosphate => (2Z,6E,10E)-geranylgeranyl diphosphate + diphosphate [cytoplasm]. Genes: peg.4227
- 6,7-Dimethyl-8-(1-D-ribityl)lumazine:6,7-dimethyl-8-(1-D-ribityl)lumazine 2,3-butanediyltransferase (rxn00048): 2 6,7-dimethyl-8-(1-D-ribityl)lumazine + H(+) => 4--1-D-Ribitylamino-5-aminouracil + riboflavin [cytoplasm]. Genes: peg.2242
- 1,4-dihydroxy-2-naphthoate octaprenyltransferase (rxn08333): all-trans-octaprenyl diphosphate + H(+) + 1,4-dihydroxy-2-naphthoate => diphosphate + CO2 + 2-demethylmenaquinol-8 [cytoplasm]. Genes: peg.2642
- O3-acetyl-L-serine:hydrogen-sulfide 2-amino-2-carboxyethyltransferase (rxn00649): hydrogen sulfide + O-acetyl-L-serine => acetate + L-cysteine [cytoplasm]. Genes: peg.529 or peg.956
- Phosphoenolpyruvate:D-erythrose-4-phosphate C-(1-carboxyvinyl)transferase (phosphate hydrolysing, 2-carboxy-2-oxoethyl-forming) (rxn01332): D-erythrose 4-phosphate + phosphoenolpyruvate + H2O => 7-phospho-2-dehydro-3-deoxy-D-arabino-heptonate + phosphate [cytoplasm]. Genes: peg.695 or peg.4112 or peg.3864 or (peg.685 and peg.686)
- GPPSYN-RXN (rxn01213): dimethylallyl diphosphate + isopentenyl diphosphate => (2E)-geranyl diphosphate + diphosphate [cytoplasm]. Genes: peg.878 or peg.429

Group: Transferases: transferring alkyl or aryl groups, other than methyl groups (EC 2.5)
